A KEGG organism pathway
Organism: Duncaniella dubosii (Prokaryotes > Bacteria > Bacteroidota > Duncaniella)
Derived from the reference map by orthology, which does not show that the pathway is active here.

Reactions
  2-Oxoglutarate <=> Succinyl-CoA. 2 Reduced ferredoxin + Succinyl-CoA + CO2 + 2 H+ <=> 2 Oxidized ferredoxin + 2-Oxoglutarate + CoA (R01197, EC 1.2.7.11, 1.2.7.3). Catalysed by 2-oxoglutarate/2-oxoacid ferredoxin oxidoreductase subunit alpha: E7747_06390, vorB (E7747_08520); 2-oxoglutarate/2-oxoacid ferredoxin oxidoreductase subunit beta: E7747_06385, E7747_08515; 2-oxoglutarate ferredoxin oxidoreductase subunit delta: E7747_08525; 2-oxoglutarate ferredoxin oxidoreductase subunit gamma: E7747_08510.
  Succinate <=> Fumarate. Quinone + Succinate <=> Hydroquinone + Fumarate (R02164, EC 1.3.5.1). Catalysed by succinate dehydrogenase flavoprotein subunit: E7747_01785; succinate dehydrogenase iron-sulfur subunit: E7747_01790; succinate dehydrogenase cytochrome b subunit: E7747_01780.
  (S)-Malate <=> Oxaloacetate. (S)-Malate + NAD+ <=> Oxaloacetate + NADH + H+ (R00342, EC 1.1.1.37). Catalysed by malate dehydrogenase: E7747_00860, E7747_04740.
  Pyruvate <=> Acetyl-CoA. 2 Reduced ferredoxin + Acetyl-CoA + CO2 + 2 H+ <=> 2 Oxidized ferredoxin + Pyruvate + CoA (R01196, EC 1.2.7.1, 1.2.7.11). Catalysed by 2-oxoglutarate/2-oxoacid ferredoxin oxidoreductase subunit alpha: E7747_06390, vorB; 2-oxoglutarate/2-oxoacid ferredoxin oxidoreductase subunit beta: E7747_06385, E7747_08515; pyruvate-ferredoxin/flavodoxin oxidoreductase: nifJ (E7747_14070).
  Oxaloacetate => Phosphoenolpyruvate. ATP + Oxaloacetate <=> ADP + Phosphoenolpyruvate + CO2 (R00341, EC 4.1.1.49). Catalysed by phosphoenolpyruvate carboxykinase (ATP): pckA (E7747_04735).
  Pyruvate => Oxaloacetate. ATP + Pyruvate + HCO3- <=> ADP + Orthophosphate + Oxaloacetate (R00344, EC 6.4.1.1). Catalysed by pyruvate carboxylase subunit B: E7747_13700.

Compounds on the reference map, across all species
Pyruvate; Acetyl-CoA; 2-Oxoglutarate; Oxaloacetate; Succinate; Thiamin diphosphate; Phosphoenolpyruvate; Succinyl-CoA; Fumarate; (S)-Malate; Citrate; Isocitrate; cis-Aconitate; 2-(alpha-Hydroxyethyl)thiamine diphosphate; Oxalosuccinate; 3-Carboxy-1-hydroxypropyl-ThPP; Enzyme N6-(lipoyl)lysine; Enzyme N6-(dihydrolipoyl)lysine; [Dihydrolipoyllysine-residue succinyltransferase] S-succinyldihydrolipoyllysine; [Dihydrolipoyllysine-residue acetyltransferase] S-acetyldihydrolipoyllysine

This pathway is Citrate cycle (TCA cycle) - Duncaniella dubosii.
KEGG pathway ddb00020
Class: Metabolism > Carbohydrate metabolism

The citrate cycle (TCA cycle, Krebs cycle) is an important aerobic pathway for the final steps of the oxidation of carbohydrates and fatty acids. The cycle starts with acetyl-CoA, the activated form of acetate, derived from glycolysis and pyruvate oxidation for carbohydrates and from beta oxidation of fatty acids. The two-carbon acetyl group in acetyl-CoA is transferred to the four-carbon compound of oxaloacetate to form the six-carbon compound of citrate. In a series of reactions two carbons in citrate are oxidized to CO2 and the reaction pathway supplies NADH for use in the oxidative phosphorylation and other metabolic processes. The pathway also supplies important precursor metabolites including 2-oxoglutarate. At the end of the cycle the remaining four-carbon part is transformed back to oxaloacetate. According to the genome sequence data, many organisms seem to lack genes for the full cycle, but contain genes for specific segments.

Modules complete in this genome
  Pyruvate oxidation, pyruvate => acetyl-CoA (M00307)

Related pathways
  Glycolysis / Gluconeogenesis; Ascorbate and aldarate metabolism; Fatty acid biosynthesis; Fatty acid degradation; Oxidative phosphorylation; Arginine biosynthesis; Alanine, aspartate and glutamate metabolism; Valine, leucine and isoleucine degradation; Tyrosine metabolism; D-Amino acid metabolism; Glyoxylate and dicarboxylate metabolism
